# Multi-process regulation > ROP-GTPase regulatory system > ROP GTPase effector activities

Organism: Lotus japonicus
Source: MapMan bin assignment (MapMan store resource 543)

Multi-process regulation > ROP-GTPase regulatory system > ROP GTPase effector activities > GTPase effector (RIP) (5):
lotjagi2g1v0364100, lotjagi3g1v0161200_lc, lotjagi3g1v0161100, lotjagi5g1v0075200, lotjagi3g1v0146600

Multi-process regulation > ROP-GTPase regulatory system > ROP GTPase effector activities > GTPase effector (RIC) (7):
lotjagi5g1v0189200, lotjagi1g1v0530300, lotjagi5g1v0154700, lotjagi1g1v0707100, lotjagi2g1v0458000, lotjagi6g1v0003400, lotjagi1g1v0484700

Multi-process regulation > ROP-GTPase regulatory system > ROP GTPase effector activities > GTPase effector (BDR) (10):
- lotjagi1g1v0083200
- lotjagi1g1v0418600
- lotjagi1g1v0743300
- lotjagi2g1v0391300
- lotjagi3g1v0132500
- lotjagi5g1v0017500
- lotjagi5g1v0031900
- lotjagi5g1v0114600
- lotjagi5g1v0325000
- lotjagi6g1v0068800

Identifier: 27.5.5
Parent bin: Multi-process regulation > ROP-GTPase regulatory system
Child terms with annotated genes: Multi-process regulation > ROP-GTPase regulatory system > ROP GTPase effector activities > GTPase effector (RIP) (5); Multi-process regulation > ROP-GTPase regulatory system > ROP GTPase effector activities > GTPase effector (RIC) (7); Multi-process regulation > ROP-GTPase regulatory system > ROP GTPase effector activities > GTPase effector (BDR) (10)
